Organism: Streptomyces melanosporofaciens. Proteins placed by automatic annotation (unreviewed entries).

Sub-pathway: CO(2) and NH(3) from urea (urease route)
Step 1 of 1: urease (EC 3.5.1.5). Genes: ureC (SAMN04490356_6602, A0A1H4XCF7), ureB (SAMN04490356_6601, A0A1H4XCQ5), ureA (SAMN04490356_6600, A0A1H4XEK3)
  urea + 2 H2O + H(+) = hydrogencarbonate + 2 NH4(+) [RHEA:20557]

Pathway: urea degradation (nitrogen metabolism) in Streptomyces melanosporofaciens.
